Valine, leucine and isoleucine degradation - Aspergillus chevalieri
KEGG pathway ache00280
Organism: Aspergillus chevalieri (Eukaryotes > Fungi > Ascomycetes > Eurotiomycetes)
Projected from a reference pathway through KEGG orthologs, so not all of it need apply to this organism.
Only part of this genome's gene assignments is listed here.
Class: Metabolism > Amino acid metabolism

Leucine degradation, leucine => acetoacetate + acetyl-CoA (module M00036, complete in this genome)
1. L-Leucine <=> 4-Methyl-2-oxopentanoate. L-Leucine + 2-Oxoglutarate <=> 4-Methyl-2-oxopentanoate + L-Glutamate (R01090, EC 2.6.1.42). Catalysed by branched-chain amino acid aminotransferase: BAT2 (ACHE_20384A), ACHE_40126S, ACHE_50061A.
2. 4-Methyl-2-oxopentanoate + Enzyme N6-(lipoyl)lysine => [Dihydrolipoyllysine-residue (2-methylpropanoyl)transferase] S-(3-methylbutanoyl)dihydrolipoyllysine. 4-Methyl-2-oxopentanoate + Thiamin diphosphate <=> 3-Methyl-1-hydroxybutyl-ThPP + CO2 (R07601, EC 1.2.4.4). Catalysed by 2-oxoisovalerate dehydrogenase E1 component subunit alpha: ACHE_80674A; 2-oxoisovalerate dehydrogenase E1 component subunit beta: ACHE_70031S. Then: 3-Methyl-1-hydroxybutyl-ThPP + Enzyme N6-(lipoyl)lysine <=> [Dihydrolipoyllysine-residue (2-methylpropanoyl)transferase] S-(3-methylbutanoyl)dihydrolipoyllysine + Thiamin diphosphate (R07602, EC 1.2.4.4). Catalysed by 2-oxoisovalerate dehydrogenase E1 component subunit alpha: ACHE_80674A; 2-oxoisovalerate dehydrogenase E1 component subunit beta: ACHE_70031S.
3. [Dihydrolipoyllysine-residue (2-methylpropanoyl)transferase] S-(3-methylbutanoyl)dihydrolipoyllysine => 3-Methylbutanoyl-CoA + Enzyme N6-(dihydrolipoyl)lysine. 3-Methylbutanoyl-CoA + Enzyme N6-(dihydrolipoyl)lysine <=> CoA + [Dihydrolipoyllysine-residue (2-methylpropanoyl)transferase] S-(3-methylbutanoyl)dihydrolipoyllysine (R04097, EC 2.3.1.168). Catalysed by 2-oxoisovalerate dehydrogenase E2 component (dihydrolipoyl transacylase): ACHE_10251S.
4. Enzyme N6-(dihydrolipoyl)lysine => Enzyme N6-(lipoyl)lysine. Enzyme N6-(dihydrolipoyl)lysine + NAD+ <=> Enzyme N6-(lipoyl)lysine + NADH + H+ (R07618, EC 1.8.1.4). Catalysed by dihydrolipoyl dehydrogenase: LPD1 (ACHE_40445S).
5. From the product of step 3: 3-Methylbutanoyl-CoA => 3-Methylcrotonyl-CoA. 3-Methylbutanoyl-CoA + FAD <=> 3-Methylcrotonyl-CoA + FADH2 (R04095, EC 1.3.8.4, 1.3.8.7). Catalysed by acyl-CoA dehydrogenase: ACHE_20521S, ACHE_51254A, ACHE_70842S; isovaleryl-CoA dehydrogenase: ACHE_50594A.
6. 3-Methylcrotonyl-CoA => 3-Methylglutaconyl-CoA. ATP + 3-Methylcrotonyl-CoA + HCO3- <=> ADP + Orthophosphate + 3-Methylglutaconyl-CoA (R04138, EC 6.4.1.4). Catalysed by 3-methylcrotonyl-CoA carboxylase alpha subunit: ACHE_50592A; 3-methylcrotonyl-CoA carboxylase beta subunit: MCCC2 (ACHE_50595S).
7. 3-Methylglutaconyl-CoA <=> (S)-3-Hydroxy-3-methylglutaryl-CoA. (S)-3-Hydroxy-3-methylglutaryl-CoA <=> 3-Methylglutaconyl-CoA + H2O (R02085, EC 4.2.1.18). Catalysed by methylglutaconyl-CoA hydratase: ACHE_21130S.
8. (S)-3-Hydroxy-3-methylglutaryl-CoA => Acetoacetate. (S)-3-Hydroxy-3-methylglutaryl-CoA <=> Acetyl-CoA + Acetoacetate (R01360, EC 4.1.3.4). Catalysed by hydroxymethylglutaryl-CoA lyase: ACHE_40853A, ACHE_70602A.

Further reactions
3-Methyl-2-oxobutanoic acid + Thiamin diphosphate => 2-Methyl-1-hydroxypropyl-ThPP. 3-Methyl-2-oxobutanoic acid + Thiamin diphosphate <=> 2-Methyl-1-hydroxypropyl-ThPP + CO2 (R07599, EC 1.2.4.4). Catalysed by 2-oxoisovalerate dehydrogenase E1 component subunit alpha: ACHE_80674A; 2-oxoisovalerate dehydrogenase E1 component subunit beta: ACHE_70031S.
2-Methyl-1-hydroxypropyl-ThPP + Enzyme N6-(lipoyl)lysine <=> [Dihydrolipoyllysine-residue (2-methylpropanoyl)transferase] S-(2-methylpropanoyl)dihydrolipoyllysine + Thiamin diphosphate (R07600, EC 1.2.4.4). Catalysed by 2-oxoisovalerate dehydrogenase E1 component subunit alpha: ACHE_80674A; 2-oxoisovalerate dehydrogenase E1 component subunit beta: ACHE_70031S.
(S)-3-Methyl-2-oxopentanoic acid + Thiamin diphosphate => 2-Methyl-1-hydroxybutyl-ThPP. (S)-3-Methyl-2-oxopentanoic acid + Thiamin diphosphate <=> 2-Methyl-1-hydroxybutyl-ThPP + CO2 (R07603, EC 1.2.4.4). Catalysed by 2-oxoisovalerate dehydrogenase E1 component subunit alpha: ACHE_80674A; 2-oxoisovalerate dehydrogenase E1 component subunit beta: ACHE_70031S.
Enzyme N6-(lipoyl)lysine + 2-Methyl-1-hydroxybutyl-ThPP => [Dihydrolipoyllysine-residue (2-methylpropanoyl)transferase] S-(2-methylbutanoyl)dihydrolipoyllysine + Thiamin diphosphate. 2-Methyl-1-hydroxybutyl-ThPP + Enzyme N6-(lipoyl)lysine <=> [Dihydrolipoyllysine-residue (2-methylpropanoyl)transferase] S-(2-methylbutanoyl)dihydrolipoyllysine + Thiamin diphosphate (R07604, EC 1.2.4.4). Catalysed by 2-oxoisovalerate dehydrogenase E1 component subunit alpha: ACHE_80674A; 2-oxoisovalerate dehydrogenase E1 component subunit beta: ACHE_70031S.
[Dihydrolipoyllysine-residue (2-methylpropanoyl)transferase] S-(2-methylbutanoyl)dihydrolipoyllysine => (S)-2-Methylbutanoyl-CoA + Enzyme N6-(dihydrolipoyl)lysine. (S)-2-Methylbutanoyl-CoA + Enzyme N6-(dihydrolipoyl)lysine <=> CoA + [Dihydrolipoyllysine-residue (2-methylpropanoyl)transferase] S-(2-methylbutanoyl)dihydrolipoyllysine (R03174, EC 2.3.1.168). Catalysed by 2-oxoisovalerate dehydrogenase E2 component (dihydrolipoyl transacylase): ACHE_10251S.
(S)-2-Methylbutanoyl-CoA => 2-Methylbut-2-enoyl-CoA. (S)-2-Methylbutanoyl-CoA + Acceptor <=> 2-Methylbut-2-enoyl-CoA + Reduced acceptor (R03172, EC 1.3.8.5, 1.3.8.7). Catalysed by acyl-CoA dehydrogenase: ACHE_20521S, ACHE_51254A, ACHE_70842S; short-chain 2-methylacyl-CoA dehydrogenase: ACHE_30604A.
2-Methylbut-2-enoyl-CoA => (2S,3S)-3-Hydroxy-2-methylbutanoyl-CoA. (2S,3S)-3-Hydroxy-2-methylbutanoyl-CoA <=> 2-Methylbut-2-enoyl-CoA + H2O (R04204, EC 4.2.1.17). Catalysed by enoyl-CoA hydratase: ACHE_40605A.
(2S,3S)-3-Hydroxy-2-methylbutanoyl-CoA <=> 2-Methylacetoacetyl-CoA. (2S,3S)-3-Hydroxy-2-methylbutanoyl-CoA + NAD+ <=> 2-Methylacetoacetyl-CoA + NADH + H+ (R04203, EC 1.1.1.35). Catalysed by 3-hydroxyacyl-CoA dehydrogenase: ACHE_10484S.
2-Methylacetoacetyl-CoA => Propanoyl-CoA + Acetyl-CoA. Propanoyl-CoA + Acetyl-CoA <=> CoA + 2-Methylacetoacetyl-CoA (R00927, EC 2.3.1.16). Catalysed by acetyl-CoA acyltransferase 1: POT1 (ACHE_10825A), ACHE_11585A, ACHE_40217A.
Acetyl-CoA <=> Acetoacetyl-CoA. 2 Acetyl-CoA <=> CoA + Acetoacetyl-CoA (R00238, EC 2.3.1.16, 2.3.1.9). Catalysed by acetyl-CoA C-acetyltransferase: ACHE_10047S, ERG10 (ACHE_60720A); acetyl-CoA acyltransferase 1: POT1, ACHE_11585A, ACHE_40217A.
Acetyl-CoA + Acetoacetyl-CoA => (S)-3-Hydroxy-3-methylglutaryl-CoA. (S)-3-Hydroxy-3-methylglutaryl-CoA + CoA <=> Acetyl-CoA + H2O + Acetoacetyl-CoA (R01978, EC 2.3.3.10). Catalysed by hydroxymethylglutaryl-CoA synthase: ERG13 (ACHE_21035S).
[Dihydrolipoyllysine-residue (2-methylpropanoyl)transferase] S-(2-methylpropanoyl)dihydrolipoyllysine => 2-Methylpropanoyl-CoA + Enzyme N6-(dihydrolipoyl)lysine. 2-Methylpropanoyl-CoA + Enzyme N6-(dihydrolipoyl)lysine <=> CoA + [Dihydrolipoyllysine-residue (2-methylpropanoyl)transferase] S-(2-methylpropanoyl)dihydrolipoyllysine (R02662, EC 2.3.1.168). Catalysed by 2-oxoisovalerate dehydrogenase E2 component (dihydrolipoyl transacylase): ACHE_10251S.
2-Methylpropanoyl-CoA => 2-Methylprop-2-enoyl-CoA. 2-Methylpropanoyl-CoA + Acceptor <=> 2-Methylprop-2-enoyl-CoA + Reduced acceptor (R02661, EC 1.3.8.5, 1.3.8.7). Catalysed by acyl-CoA dehydrogenase: ACHE_20521S, ACHE_51254A, ACHE_70842S; short-chain 2-methylacyl-CoA dehydrogenase: ACHE_30604A.
2-Methylprop-2-enoyl-CoA => (S)-3-Hydroxyisobutyryl-CoA. 2-Methylprop-2-enoyl-CoA + H2O <=> (S)-3-Hydroxyisobutyryl-CoA (R04224, EC 4.2.1.17). Catalysed by enoyl-CoA hydratase: ACHE_40605A.
(S)-3-Hydroxyisobutyryl-CoA => (S)-3-Hydroxyisobutyrate. (S)-3-Hydroxyisobutyryl-CoA + H2O <=> CoA + (S)-3-Hydroxyisobutyrate (R05064, EC 3.1.2.4). Catalysed by 3-hydroxyisobutyryl-CoA hydrolase: ACHE_41315S.
(S)-3-Hydroxyisobutyrate <=> (S)-Methylmalonate semialdehyde. (S)-3-Hydroxyisobutyrate + NAD+ <=> (S)-Methylmalonate semialdehyde + NADH + H+ (R05066, EC 1.1.1.31). Catalysed by 3-hydroxyisobutyrate/3-hydroxypropionate dehydrogenase: ACHE_60140A.
(S)-Methylmalonate semialdehyde => Methylmalonate. (S)-Methylmalonate semialdehyde + NAD+ + H2O <=> Methylmalonate + NADH + H+ (R03869, EC 1.2.1.3). Catalysed by aldehyde dehydrogenase (NAD+): ACHE_10649A, ALD2 (ACHE_10878A), ACHE_11460A, ACHE_20079S, ACHE_40358S, ALD5_1 (ACHE_60017S), ALD5_2 (ACHE_70013S), ALD5_3 (ACHE_70108S).
3-Methylcrotonyl-CoA <=> 3-Hydroxyisovaleryl-CoA. 3-Hydroxyisovaleryl-CoA <=> 3-Methylcrotonyl-CoA + H2O (R04137, EC 4.2.1.17). Catalysed by enoyl-CoA hydratase: ACHE_40605A.
Acetoacetate <=> Acetoacetyl-CoA. Succinyl-CoA + Acetoacetate <=> Succinate + Acetoacetyl-CoA (R00410, EC 2.8.3.5). Catalysed by 3-oxoacid CoA-transferase: ACHE_10422A, ACHE_11586S, ACHE_40286S.
Acetoacetate => Acetoacetyl-CoA. ATP + Acetoacetate + CoA <=> AMP + Diphosphate + Acetoacetyl-CoA (R01357, EC 6.2.1.16). Catalysed by acetoacetyl-CoA synthetase: ACHE_30283A.
L-Valine <=> 3-Methyl-2-oxobutanoic acid. L-Valine + 2-Oxoglutarate <=> 3-Methyl-2-oxobutanoic acid + L-Glutamate (R01214, EC 2.6.1.42). Catalysed by branched-chain amino acid aminotransferase: BAT2, ACHE_40126S, ACHE_50061A.
2-Methyl-3-oxopropanoate => Propanoyl-CoA. 2-Methyl-3-oxopropanoate + CoA + NAD+ <=> Propanoyl-CoA + CO2 + NADH + H+ (R00922, EC 1.2.1.27). Catalysed by malonate-semialdehyde dehydrogenase (acetylating) / methylmalonate-semialdehyde dehydrogenase: ACHE_10331S.
L-Isoleucine <=> (S)-3-Methyl-2-oxopentanoic acid. L-Isoleucine + 2-Oxoglutarate <=> (S)-3-Methyl-2-oxopentanoic acid + L-Glutamate (R02199, EC 2.6.1.42). Catalysed by branched-chain amino acid aminotransferase: BAT2, ACHE_40126S, ACHE_50061A.
L-3-Aminoisobutanoate <=> (S)-Methylmalonate semialdehyde. L-3-Aminoisobutanoate + 2-Oxoglutarate <=> (S)-Methylmalonate semialdehyde + L-Glutamate (R04188, EC 2.6.1.22). Catalysed by 4-aminobutyrate aminotransferase / (S)-3-amino-2-methylpropionate transaminase: UGA1_1 (ACHE_20373A), UGA1_3 (ACHE_60949S).

Modules complete in this genome
Leucine degradation, leucine => acetoacetate + acetyl-CoA (M00036)
